EMBL GEMs Shewanella denitrificans OS217: Fatty Acid Metabolism
Organism: Shewanella denitrificans OS217
6 reactions and 5 genes.
The model file names no subsystems; reactions are grouped by the subsystem or pathway that their identifiers have in BiGG, VMH, KEGG or MetaCyc, so a group may be only a fragment of its pathway.

reaction | equation | compartment | EC | gene rule | PMID
DESAT16: Palmitoyl CoA desaturase  n C160CoA   n C161CoA | H+ + NADPH + O2 + Palmitoyl-CoA (n-C16:0CoA) -> 2 H2O + Hexadecenoyl-CoA (n-C16:1CoA) + NADP+ | cytosol | 1.14.19.1 | WP_011494693.1 | -
DESAT18: Stearoyl CoA desaturase  n C180CoA   n C181CoA | H+ + NADPH + O2 + Stearoyl-CoA (n-C18:0CoA) -> 2 H2O + NADP+ + Octadecenoyl-CoA (n-C18:1CoA) | cytosol | 1.14.19.1 | WP_011494693.1 | -
FAO1: Fatty acid oxidation (tetradecanoate) | ATP + 7 CoA + 6 FAD + 6 H2O + 6 NAD+ + Tetradecanoate (n-C14:0) -> 7 Acetyl-CoA + AMP + 6 FADH2 + 6 H+ + 6 NADH + Diphosphate | cytosol | - | WP_011494480.1 and WP_011494481.1 and WP_011496067.1 and WP_011496205.1 | -
FAO2: Fatty acid oxidation (n-C16:0) | ATP + 8 CoA + 7 FAD + 7 H2O + Hexadecanoate (n-C16:0) + 7 NAD+ -> 8 Acetyl-CoA + AMP + 7 FADH2 + 7 H+ + 7 NADH + Diphosphate | cytosol | - | WP_011494480.1 and WP_011494481.1 and WP_011496067.1 and WP_011496205.1 | -
FAO3: Fatty acid oxidation (octadecanoate) | ATP + 9 CoA + 8 FAD + 8 H2O + 8 NAD+ + Octadecanoate (n-C18:0) -> 9 Acetyl-CoA + AMP + 8 FADH2 + 8 H+ + 8 NADH + Diphosphate | cytosol | - | WP_011494480.1 and WP_011494481.1 and WP_011496067.1 and WP_011496205.1 | -
PLCD | H2O + Phosphatidyl 1D myo inositol -> 1,2-Diacyl-sn-glycerol (dihexadecanoyl, n-C16:0) + H+ + 1D-myo-Inositol 1-phosphate | cytosol | - | - | -